Organism: Tenebrionibacter intestinalis. Proteins placed by automatic annotation (unreviewed entries).

Sub-pathway: GMP from XMP (L-Gln route)
Step 1 of 1: GMP synthase (glutamine-hydrolyzing) (EC 6.3.5.2). Genes: guaA (JJB97_09060, A0A8K0V4D5)
  XMP + L-glutamine + ATP + H2O = GMP + L-glutamate + AMP + diphosphate + 2 H(+) [RHEA:11680]

Pathway: GMP biosynthesis (purine metabolism) in Tenebrionibacter intestinalis.
